EMBL GEMs Cobetia marina JCM 21022: Cell Envelope Biosynthesis
Organism: Cobetia marina JCM 21022
122 reactions and 47 genes.
The model file names no subsystems; reactions are grouped by the subsystem or pathway that their identifiers have in BiGG, VMH, KEGG or MetaCyc, so a group may be only a fragment of its pathway.

1. 3-oxoacyl-[acyl-carrier-protein] reductase (n-C4:0) (3OAR40), EC 1.1.1.100
   Acetoacetyl-ACP + H+ + NADPH <=> (3R)-3-Hydroxyacyl-[acyl-carrier protein] + NADP+  (cytosol)
   Genes: fabG [WP_043331893_1] or phbB [WP_077373584_1] or BFX80_RS04025 [WP_084208013_1] or BFX80_RS09135 [WP_084208665_1]

2. 3-hydroxyacyl-[acyl-carrier-protein] dehydratase (n-C4:0) (3HAD40), EC 4.2.1.58
   (3R)-3-Hydroxyacyl-[acyl-carrier protein] => But-2-enoyl-[acyl-carrier protein] + H2O  (cytosol)
   Genes: fabA [WP_077373372_1] or fabZ [WP_077377839_1]

3. Enoyl-[acyl-carrier-protein] reductase (NADH) (n-C4:0) (EAR40x), EC 2.3.1.-
   But-2-enoyl-[acyl-carrier protein] + H+ + NADH => Butyryl-ACP (n-C4:0ACP) + NAD+  (cytosol)
   Genes: fabI [WP_084208495_1] or WP_084209659.1

4. 3-oxoacyl-[acyl-carrier-protein] synthase (n-C6:0) (3OAS60), EC 2.3.1.86
   Butyryl-ACP (n-C4:0ACP) + H+ + Malonyl-[acyl-carrier protein] => 3-Oxohexanoyl-[acyl-carrier protein] + Acyl carrier protein + CO2  (cytosol)
   Genes: fabF [WP_077372085_1] or fabB [WP_077373369_1] or BFX80_RS03855 [WP_084207991_1] or BFX80_RS14760 [WP_084209292_1]

5. 3-oxoacyl-[acyl-carrier-protein] reductase (n-C6:0) (3OAR60), EC 2.3.1.86
   3-Oxohexanoyl-[acyl-carrier protein] + H+ + NADPH <=> (R)-3-Hydroxyhexanoyl-[acyl-carrier protein] + NADP+  (cytosol)
   Genes: fabG [WP_043331893_1] or phbB [WP_077373584_1] or BFX80_RS04025 [WP_084208013_1] or BFX80_RS09135 [WP_084208665_1]

6. 3-hydroxyacyl-[acyl-carrier-protein] dehydratase (n-C6:0) (3HAD60), EC 4.2.1.59
   (R)-3-Hydroxyhexanoyl-[acyl-carrier protein] => H2O + Trans-Hex-2-enoyl-[acyl-carrier protein]  (cytosol)
   Genes: fabA [WP_077373372_1] or fabZ [WP_077377839_1]

7. Enoyl-[acyl-carrier-protein] reductase (NADH) (n-C6:0) (EAR60x), EC 2.3.1.-
   H+ + NADH + Trans-Hex-2-enoyl-[acyl-carrier protein] => Hexanoyl-ACP (n-C6:0ACP) + NAD+  (cytosol)
   Genes: fabI [WP_084208495_1] or WP_084209659.1

8. 3-oxoacyl-[acyl-carrier-protein] synthase (n-C8:0) (3OAS80), EC 2.3.1.86
   H+ + Hexanoyl-ACP (n-C6:0ACP) + Malonyl-[acyl-carrier protein] => 3-Oxooctanoyl-[acyl-carrier protein] + Acyl carrier protein + CO2  (cytosol)
   Genes: fabF [WP_077372085_1] or fabB [WP_077373369_1] or BFX80_RS03855 [WP_084207991_1] or BFX80_RS14760 [WP_084209292_1]

9. 3-oxoacyl-[acyl-carrier-protein] reductase (n-C8:0) (3OAR80), EC 2.3.1.86
   3-Oxooctanoyl-[acyl-carrier protein] + H+ + NADPH <=> (R)-3-Hydroxyoctanoyl-[acyl-carrier protein] + NADP+  (cytosol)
   Genes: fabG [WP_043331893_1] or phbB [WP_077373584_1] or BFX80_RS04025 [WP_084208013_1] or BFX80_RS09135 [WP_084208665_1]

10. 3-hydroxyacyl-[acyl-carrier-protein] dehydratase (n-C8:0) (3HAD80), EC 4.2.1.59
   (R)-3-Hydroxyoctanoyl-[acyl-carrier protein] => H2O + Trans-Oct-2-enoyl-[acyl-carrier protein]  (cytosol)
   Genes: fabA [WP_077373372_1] or fabZ [WP_077377839_1]

11. Enoyl-[acyl-carrier-protein] reductase (NADH) (n-C8:0) (EAR80x), EC 2.3.1.-
   H+ + NADH + Trans-Oct-2-enoyl-[acyl-carrier protein] => NAD+ + Octanoyl-ACP (n-C8:0ACP)  (cytosol)
   Genes: fabI [WP_084208495_1] or WP_084209659.1

12. 3-oxoacyl-[acyl-carrier-protein] synthase (n-C10:0) (3OAS100), EC 2.3.1.86
   H+ + Malonyl-[acyl-carrier protein] + Octanoyl-ACP (n-C8:0ACP) => 3-Oxodecanoyl-[acyl-carrier protein] + Acyl carrier protein + CO2  (cytosol)
   Genes: fabF [WP_077372085_1] or fabB [WP_077373369_1] or BFX80_RS03855 [WP_084207991_1] or BFX80_RS14760 [WP_084209292_1]

13. 3-oxoacyl-[acyl-carrier-protein] reductase (n-C10:0) (3OAR100), EC 2.3.1.86
   3-Oxodecanoyl-[acyl-carrier protein] + H+ + NADPH <=> (R)-3-Hydroxydecanoyl-[acyl-carrier protein] + NADP+  (cytosol)
   Genes: fabG [WP_043331893_1] or phbB [WP_077373584_1] or BFX80_RS04025 [WP_084208013_1] or BFX80_RS09135 [WP_084208665_1]

14. 3-hydroxyacyl-[acyl-carrier-protein] dehydratase (n-C10:0) (3HAD100), EC 4.2.1.59
   (R)-3-Hydroxydecanoyl-[acyl-carrier protein] => H2O + Trans-Dec-2-enoyl-[acyl-carrier protein]  (cytosol)
   Genes: fabA [WP_077373372_1] or fabZ [WP_077377839_1]

15. Enoyl-[acyl-carrier-protein] reductase (NADH) (n-C10:0) (EAR100x), EC 2.3.1.-
   H+ + NADH + Trans-Dec-2-enoyl-[acyl-carrier protein] => Decanoyl-ACP (n-C10:0ACP) + NAD+  (cytosol)
   Genes: fabI [WP_084208495_1] or WP_084209659.1

16. 3-oxoacyl-[acyl-carrier-protein] synthase (n-C12:0) (3OAS120), EC 2.3.1.86
   Decanoyl-ACP (n-C10:0ACP) + H+ + Malonyl-[acyl-carrier protein] => 3-Oxododecanoyl-[acyl-carrier protein] + Acyl carrier protein + CO2  (cytosol)
   Genes: fabF [WP_077372085_1] or fabB [WP_077373369_1] or BFX80_RS03855 [WP_084207991_1] or BFX80_RS14760 [WP_084209292_1]

17. 3-oxoacyl-[acyl-carrier-protein] reductase (n-C12:0) (3OAR120), EC 2.3.1.86
   3-Oxododecanoyl-[acyl-carrier protein] + H+ + NADPH <=> (R)-3-Hydroxydodecanoyl-[acyl-carrier protein] + NADP+  (cytosol)
   Genes: fabG [WP_043331893_1] or phbB [WP_077373584_1] or BFX80_RS04025 [WP_084208013_1] or BFX80_RS09135 [WP_084208665_1]

18. 3-hydroxyacyl-[acyl-carrier-protein] dehydratase (n-C12:0) (3HAD120), EC 4.2.1.59
   (R)-3-Hydroxydodecanoyl-[acyl-carrier protein] => H2O + Trans-Dodec-2-enoyl-[acyl-carrier protein]  (cytosol)
   Genes: fabA [WP_077373372_1] or fabZ [WP_077377839_1]

19. Enoyl-[acyl-carrier-protein] reductase (NADH) (n-C12:0) (EAR120x), EC 2.3.1.-
   H+ + NADH + Trans-Dodec-2-enoyl-[acyl-carrier protein] => Dodecanoyl-ACP (n-C12:0ACP) + NAD+  (cytosol)
   Genes: fabI [WP_084208495_1] or WP_084209659.1

20. 3-oxoacyl-[acyl-carrier-protein] synthase (n-C14:0) (3OAS140), EC 2.3.1.86
   Dodecanoyl-ACP (n-C12:0ACP) + H+ + Malonyl-[acyl-carrier protein] => 3-Oxotetradecanoyl-[acyl-carrier protein] + Acyl carrier protein + CO2  (cytosol)
   Genes: fabF [WP_077372085_1] or fabB [WP_077373369_1] or BFX80_RS03855 [WP_084207991_1] or BFX80_RS14760 [WP_084209292_1]

21. 3-oxoacyl-[acyl-carrier-protein] reductase (n-C14:0) (3OAR140), EC 2.3.1.86
   3-Oxotetradecanoyl-[acyl-carrier protein] + H+ + NADPH <=> (R)-3-Hydroxytetradecanoyl-[acyl-carrier protein] + NADP+  (cytosol)
   Genes: fabG [WP_043331893_1] or phbB [WP_077373584_1] or BFX80_RS04025 [WP_084208013_1] or BFX80_RS09135 [WP_084208665_1]

22. 3-hydroxyacyl-[acyl-carrier-protein] dehydratase (n-C14:0) (3HAD140), EC 4.2.1.59
   (R)-3-Hydroxytetradecanoyl-[acyl-carrier protein] => H2O + Trans-Tetradec-2-enoyl-[acyl-carrier protein]  (cytosol)
   Genes: fabA [WP_077373372_1] or fabZ [WP_077377839_1]

23. Enoyl-[acyl-carrier-protein] reductase (NADH) (n-C14:0) (EAR140x), EC 2.3.1.-
   H+ + NADH + Trans-Tetradec-2-enoyl-[acyl-carrier protein] => Myristoyl-ACP (n-C14:0ACP) + NAD+  (cytosol)
   Genes: fabI [WP_084208495_1] or WP_084209659.1

24. 3-oxoacyl-[acyl-carrier-protein] synthase (n-C16:0) (3OAS160), EC 2.3.1.86
   H+ + Malonyl-[acyl-carrier protein] + Myristoyl-ACP (n-C14:0ACP) => 3-Oxohexadecanoyl-[acyl-carrier protein] + Acyl carrier protein + CO2  (cytosol)
   Genes: fabF [WP_077372085_1] or fabB [WP_077373369_1] or BFX80_RS03855 [WP_084207991_1] or BFX80_RS14760 [WP_084209292_1]

25. 3-oxoacyl-[acyl-carrier-protein] reductase (n-C16:0) (3OAR160), EC 2.3.1.86
   3-Oxohexadecanoyl-[acyl-carrier protein] + H+ + NADPH <=> R-3-hydroxypalmitoyl-[acyl-carrier protein] + NADP+  (cytosol)
   Genes: fabG [WP_043331893_1] or phbB [WP_077373584_1] or BFX80_RS04025 [WP_084208013_1] or BFX80_RS09135 [WP_084208665_1]

26. 3-hydroxyacyl-[acyl-carrier-protein] dehydratase (n-C16:0) (3HAD160), EC 4.2.1.59
   R-3-hydroxypalmitoyl-[acyl-carrier protein] => H2O + Trans-Hexadec-2-enoyl-[acyl-carrier protein]  (cytosol)
   Genes: fabA [WP_077373372_1] or fabZ [WP_077377839_1]

27. Enoyl-[acyl-carrier-protein] reductase (NADH) (n-C16:0) (EAR160x), EC 1.3.1.9
   H+ + NADH + Trans-Hexadec-2-enoyl-[acyl-carrier protein] => NAD+ + Palmitoyl-ACP (n-C16:0ACP)  (cytosol)
   Genes: fabI [WP_084208495_1] or WP_084209659.1

28. 3-oxoacyl-[acyl-carrier-protein] synthase (n-C18:0) (3OAS180), EC 2.3.1.41
   H+ + Malonyl-[acyl-carrier protein] + Palmitoyl-ACP (n-C16:0ACP) => 3-Oxooctadecanoyl-[acyl-carrier protein] + Acyl carrier protein + CO2  (cytosol)
   Genes: fabF [WP_077372085_1] or fabB [WP_077373369_1] or BFX80_RS03855 [WP_084207991_1] or BFX80_RS14760 [WP_084209292_1]

29. 3-oxoacyl-[acyl-carrier-protein] reductase (n-C18:0) (3OAR180), EC 1.1.1.100
   3-Oxooctadecanoyl-[acyl-carrier protein] + H+ + NADPH <=> (R)-3-Hydroxyoctadecanoyl-[acyl-carrier protein] + NADP+  (cytosol)
   Genes: fabG [WP_043331893_1] or phbB [WP_077373584_1] or BFX80_RS04025 [WP_084208013_1] or BFX80_RS09135 [WP_084208665_1]

30. 3-hydroxyacyl-[acyl-carrier-protein] dehydratase (n-C18:0) (3HAD180), EC 4.2.1.61
   (R)-3-Hydroxyoctadecanoyl-[acyl-carrier protein] => H2O + Trans-octadec-2-enoyl-[acyl-carrier protein]  (cytosol)
   Genes: fabA [WP_077373372_1] or fabZ [WP_077377839_1]

31. Enoyl-[acyl-carrier-protein] reductase (NADH) (n-C18:0) (EAR180x), EC 1.3.1.9
   H+ + NADH + Trans-octadec-2-enoyl-[acyl-carrier protein] => NAD+ + Octadecanoyl-ACP (n-C18:0ACP)  (cytosol)
   Genes: fabI [WP_084208495_1] or WP_084209659.1

32. Enoyl-[acyl-carrier-protein] reductase (NADPH) (n-C18:0) (EAR180y), EC 1.3.1.10
   H+ + NADPH + Trans-octadec-2-enoyl-[acyl-carrier protein] => NADP+ + Octadecanoyl-ACP (n-C18:0ACP)  (cytosol)
   Genes: fabI [WP_084208495_1]

33. Acyl-[acyl-carrier-protein] synthetase (n-C14:0) (AACPS1), EC 6.2.1.20
   Acyl carrier protein + ATP + Tetradecanoate (n-C14:0) => AMP + Myristoyl-ACP (n-C14:0ACP) + Diphosphate  (cytosol)
   Genes: BFX80_RS01265 [WP_084207788_1]

34. Fatty-acyl-ACP hydrolase (FA140ACPHi), EC 3.1.2.14
   H2O + Myristoyl-ACP (n-C14:0ACP) => Acyl carrier protein + H+ + Tetradecanoate (n-C14:0)  (cytosol)
   Genes: BFX80_RS09800 [WP_084208737_1]

35. Acyl-[acyl-carrier-protein] synthetase  (n-C14:1) (AACPS2), EC 6.2.1.20
   Acyl carrier protein + ATP + Tetradecenoate (n-C14:1) => AMP + Diphosphate + Cis-tetradec-7-enoyl-[acyl-carrier protein] (n-C14:1)  (cytosol)
   Genes: BFX80_RS01265 [WP_084207788_1]

36. 3-oxoacyl-[acyl-carrier-protein] synthase (n-C16:1) (3OAS161), EC 2.3.1.41
   H+ + Malonyl-[acyl-carrier protein] + Cis-tetradec-7-enoyl-[acyl-carrier protein] (n-C14:1) => 3-oxo-cis-palm-9-eoyl-[acyl-carrier protein] + Acyl carrier protein + CO2  (cytosol)
   Genes: fabB [WP_077373369_1] or BFX80_RS03855 [WP_084207991_1] or BFX80_RS14760 [WP_084209292_1]

37. 3-oxoacyl-[acyl-carrier-protein] reductase (n-C16:1) (3OAR161), EC 1.1.1.100
   3-oxo-cis-palm-9-eoyl-[acyl-carrier protein] + H+ + NADPH => (R)-3-hydroxy-cis-palm-9-eoyl-[acyl-carrier protein] + NADP+  (cytosol)
   Genes: fabG [WP_043331893_1] or phbB [WP_077373584_1] or BFX80_RS04025 [WP_084208013_1] or BFX80_RS09135 [WP_084208665_1]

38. 3-hydroxyacyl-[acyl-carrier-protein] dehydratase (n-C16:1) (3HAD161), EC 4.2.1.61
   (R)-3-hydroxy-cis-palm-9-eoyl-[acyl-carrier protein] => H2O + Trans-3-cis-9-palmitoleoyl-[acyl-carrier protein]  (cytosol)
   Genes: fabA [WP_077373372_1] or fabZ [WP_077377839_1]

39. Enoyl-[acyl-carrier-protein] reductase (NADH) (n-C16:1) (EAR161x), EC 1.3.1.9
   H+ + NADH + Trans-3-cis-9-palmitoleoyl-[acyl-carrier protein] => Cis-hexadec-9-enoyl-[acyl-carrier protein] (n-C16:1) + NAD+  (cytosol)
   Genes: fabI [WP_084208495_1] or WP_084209659.1

40. 3-oxoacyl-[acyl-carrier-protein] synthase (n-C18:1) (3OAS181), EC 2.3.1.179
   H+ + Cis-hexadec-9-enoyl-[acyl-carrier protein] (n-C16:1) + Malonyl-[acyl-carrier protein] => 3-oxo-cis-vacc-11-enoyl-[acyl-carrier protein] + Acyl carrier protein + CO2  (cytosol)
   Genes: fabF [WP_077372085_1] or fabB [WP_077373369_1] or BFX80_RS03855 [WP_084207991_1] or BFX80_RS14760 [WP_084209292_1]

41. 3-oxoacyl-[acyl-carrier-protein] reductase (n-C18:1) (3OAR181), EC 1.1.1.100
   3-oxo-cis-vacc-11-enoyl-[acyl-carrier protein] + H+ + NADPH => (R)-3-hydroxy-cis-vacc-11-enoyl-[acyl-carrier protein] + NADP+  (cytosol)
   Genes: fabG [WP_043331893_1] or phbB [WP_077373584_1] or BFX80_RS04025 [WP_084208013_1] or BFX80_RS09135 [WP_084208665_1]

42. 3-hydroxyacyl-[acyl-carrier-protein] dehydratase (n-C18:1) (3HAD181), EC 4.2.1.61
   (R)-3-hydroxy-cis-vacc-11-enoyl-[acyl-carrier protein] => H2O + Trans-3-cis-11-vacceoyl-[acyl-carrier protein]  (cytosol)
   Genes: fabA [WP_077373372_1] or fabZ [WP_077377839_1]

43. Enoyl-[acyl-carrier-protein] reductase (NADH) (n-C18:1) (EAR181x), EC 1.3.1.9
   H+ + NADH + Trans-3-cis-11-vacceoyl-[acyl-carrier protein] => NAD+ + Cis-octadec-11-enoyl-[acyl-carrier protein] (n-C18:1)  (cytosol)
   Genes: fabI [WP_084208495_1] or WP_084209659.1

44. Enoyl-[acyl-carrier-protein] reductase (NADPH) (n-C18:1) (EAR181y), EC 1.3.1.10
   H+ + NADPH + Trans-3-cis-11-vacceoyl-[acyl-carrier protein] => NADP+ + Cis-octadec-11-enoyl-[acyl-carrier protein] (n-C18:1)  (cytosol)
   Genes: fabI [WP_084208495_1]

45. Acyl-[acyl-carrier-protein] synthetase  (n-C16:0) (AACPS3), EC 6.2.1.20
   Acyl carrier protein + ATP + Hexadecanoate (n-C16:0) => AMP + Palmitoyl-ACP (n-C16:0ACP) + Diphosphate  (cytosol)
   Genes: BFX80_RS01265 [WP_084207788_1]

46. Fatty-acyl-ACP hydrolase (FA160ACPHi), EC 3.1.2.14
   H2O + Palmitoyl-ACP (n-C16:0ACP) => Acyl carrier protein + H+ + Hexadecanoate (n-C16:0)  (cytosol)
   Genes: BFX80_RS09800 [WP_084208737_1]

47. Acyl-[acyl-carrier-protein] synthetase  (n-C16:1) (AACPS4)
   Acyl carrier protein + ATP + Hexadecenoate (n-C16:1) => AMP + Cis-hexadec-9-enoyl-[acyl-carrier protein] (n-C16:1) + Diphosphate  (cytosol)
   Genes: BFX80_RS01265 [WP_084207788_1]

48. Fatty-acyl-ACP hydrolase (FA161ACPHi), EC 3.1.2.14
   H2O + Cis-hexadec-9-enoyl-[acyl-carrier protein] (n-C16:1) => Acyl carrier protein + H+ + Hexadecenoate (n-C16:1)  (cytosol)
   Genes: BFX80_RS09800 [WP_084208737_1]

49. Acyl-[acyl-carrier-protein] synthetase  (n-C18:1) (AACPS5)
   Acyl carrier protein + ATP + Octadecenoate (n-C18:1) => AMP + Cis-octadec-11-enoyl-[acyl-carrier protein] (n-C18:1) + Diphosphate  (cytosol)
   Genes: BFX80_RS01265 [WP_084207788_1]

50. Acyl-[acyl-carrier-protein] synthetase  (n-C18:0) (AACPS6), EC 6.2.1.20
   Acyl carrier protein + ATP + Octadecanoate (n-C18:0) => AMP + Octadecanoyl-ACP (n-C18:0ACP) + Diphosphate  (cytosol)
   Genes: BFX80_RS01265 [WP_084207788_1]

51. Acyl-[acyl-carrier-protein] synthetase  (n-C12:0) (AACPS7), EC 6.2.1.
   Acyl carrier protein + ATP + Dodecanoate (n-C12:0) => AMP + Dodecanoyl-ACP (n-C12:0ACP) + Diphosphate  (cytosol)
   Genes: BFX80_RS01265 [WP_084207788_1]

52. Fatty-acyl-ACP hydrolase (FA120ACPHi), EC 3.1.2.21
   Dodecanoyl-ACP (n-C12:0ACP) + H2O => Acyl carrier protein + Dodecanoate (n-C12:0) + H+  (cytosol)
   Genes: BFX80_RS09800 [WP_084208737_1]

53. Acyl-[acyl-carrier-protein] synthetase  (n-C10:0) (AACPS8), EC 6.2.1.20
   Acyl carrier protein + ATP + Decanoate (n-C10:0) => AMP + Decanoyl-ACP (n-C10:0ACP) + Diphosphate  (cytosol)
   Genes: BFX80_RS01265 [WP_084207788_1]

54. Fatty-acyl-ACP hydrolase (FA100ACPHi), EC 3.1.2.21
   Decanoyl-ACP (n-C10:0ACP) + H2O => Acyl carrier protein + Decanoate (n-C10:0) + H+  (cytosol)
   Genes: BFX80_RS09800 [WP_084208737_1]

55. Acyl-[acyl-carrier-protein] synthetase  (n-C8:0) (AACPS9), EC 6.2.1.
   Acyl carrier protein + ATP + Octanoate (n-C8:0) => AMP + Octanoyl-ACP (n-C8:0ACP) + Diphosphate  (cytosol)
   Genes: BFX80_RS01265 [WP_084207788_1]

56. Fatty-acyl-ACP hydrolase (FA80ACPHi), EC 3.1.2.21
   H2O + Octanoyl-ACP (n-C8:0ACP) => Acyl carrier protein + H+ + Octanoate (n-C8:0)  (cytosol)
   Genes: BFX80_RS09800 [WP_084208737_1]

57. Enoyl-[acyl-carrier-protein] reductase (NADPH) (n-C16:1) (EAR161y), EC 1.3.1.10
   H+ + NADPH + Trans-3-cis-9-palmitoleoyl-[acyl-carrier protein] => Cis-hexadec-9-enoyl-[acyl-carrier protein] (n-C16:1) + NADP+  (cytosol)
   Genes: fabI [WP_084208495_1]

58. Fatty-acyl-ACP hydrolase (FA141ACPHi), EC 3.1.2.14
   H2O + Cis-tetradec-7-enoyl-[acyl-carrier protein] (n-C14:1) => Acyl carrier protein + H+ + Tetradecenoate (n-C14:1)  (cytosol)
   Genes: BFX80_RS09800 [WP_084208737_1]

59. Enoyl-[acyl-carrier-protein] reductase (NADPH) (n-C16:0) (EAR160y), EC 1.3.1.10
   H+ + NADPH + Trans-Hexadec-2-enoyl-[acyl-carrier protein] => NADP+ + Palmitoyl-ACP (n-C16:0ACP)  (cytosol)
   Genes: fabI [WP_084208495_1]

60. Enoyl-[acyl-carrier-protein] reductase (NADPH) (n-C14:0) (EAR140y), EC 2.3.1.86
   H+ + NADPH + Trans-Tetradec-2-enoyl-[acyl-carrier protein] => Myristoyl-ACP (n-C14:0ACP) + NADP+  (cytosol)
   Genes: fabI [WP_084208495_1]

61. Enoyl-[acyl-carrier-protein] reductase (NADPH) (n-C12:0) (EAR120y), EC 2.3.1.86
   H+ + NADPH + Trans-Dodec-2-enoyl-[acyl-carrier protein] => Dodecanoyl-ACP (n-C12:0ACP) + NADP+  (cytosol)
   Genes: fabI [WP_084208495_1]

62. Enoyl-[acyl-carrier-protein] reductase (NADPH) (n-C10:0) (EAR100y), EC 2.3.1.86
   H+ + NADPH + Trans-Dec-2-enoyl-[acyl-carrier protein] => Decanoyl-ACP (n-C10:0ACP) + NADP+  (cytosol)
   Genes: fabI [WP_084208495_1]

63. Trans-2-decenoyl-ACP isomerase (T2DECAI)
   Trans-Dec-2-enoyl-[acyl-carrier protein] <=> Cis-dec-3-enoyl-[acyl-carrier protein] (n-C10:1)  (cytosol)
   Genes: fabA [WP_077373372_1]

64. 3-oxoacyl-[acyl-carrier-protein] synthase (n-C12:1) (3OAS121), EC 2.3.1.41
   Cis-dec-3-enoyl-[acyl-carrier protein] (n-C10:1) + H+ + Malonyl-[acyl-carrier protein] => 3-oxo-cis-dodec-5-enoyl-[acyl-carrier protein] + Acyl carrier protein + CO2  (cytosol)
   Genes: fabB [WP_077373369_1] or BFX80_RS03855 [WP_084207991_1] or BFX80_RS14760 [WP_084209292_1]

65. 3-oxoacyl-[acyl-carrier-protein] reductase (n-C12:1) (3OAR121), EC 1.1.1.100
   3-oxo-cis-dodec-5-enoyl-[acyl-carrier protein] + H+ + NADPH => (R)-3-hydroxy-cis-dodec-5-enoyl-[acyl-carrier protein] + NADP+  (cytosol)
   Genes: fabG [WP_043331893_1] or phbB [WP_077373584_1] or BFX80_RS04025 [WP_084208013_1] or BFX80_RS09135 [WP_084208665_1]

66. 3-hydroxyacyl-[acyl-carrier-protein] dehydratase (n-C12:1) (3HAD121), EC 4.2.1.61
   (R)-3-hydroxy-cis-dodec-5-enoyl-[acyl-carrier protein] => H2O + Trans-3-cis-5-dodecenoyl-[acyl-carrier protein]  (cytosol)
   Genes: fabA [WP_077373372_1] or fabZ [WP_077377839_1]

67. Enoyl-[acyl-carrier-protein] reductase (NADH) (n-C12:1) (EAR121x), EC 1.3.1.9
   H+ + NADH + Trans-3-cis-5-dodecenoyl-[acyl-carrier protein] => Cis-dodec-5-enoyl-[acyl-carrier protein] (n-C12:1) + NAD+  (cytosol)
   Genes: fabI [WP_084208495_1] or WP_084209659.1

68. 3-oxoacyl-[acyl-carrier-protein] synthase (n-C14:1) (3OAS141), EC 2.3.1.41
   Cis-dodec-5-enoyl-[acyl-carrier protein] (n-C12:1) + H+ + Malonyl-[acyl-carrier protein] => 3-oxo-cis-myristol-7-eoyl-[acyl-carrier protein] + Acyl carrier protein + CO2  (cytosol)
   Genes: fabB [WP_077373369_1] or BFX80_RS03855 [WP_084207991_1] or BFX80_RS14760 [WP_084209292_1]

69. 3-oxoacyl-[acyl-carrier-protein] reductase (n-C14:1) (3OAR141), EC 1.1.1.100
   3-oxo-cis-myristol-7-eoyl-[acyl-carrier protein] + H+ + NADPH => (R)-3-hydroxy-cis-myristol-7-eoyl-[acyl-carrier protein] + NADP+  (cytosol)
   Genes: fabG [WP_043331893_1] or phbB [WP_077373584_1] or BFX80_RS04025 [WP_084208013_1] or BFX80_RS09135 [WP_084208665_1]

70. 3-hydroxyacyl-[acyl-carrier-protein] dehydratase (n-C14:1) (3HAD141), EC 4.2.1.61
   (R)-3-hydroxy-cis-myristol-7-eoyl-[acyl-carrier protein] => H2O + Trans-3-cis-7-myristoleoyl-[acyl-carrier protein]  (cytosol)
   Genes: fabA [WP_077373372_1] or fabZ [WP_077377839_1]

71. Enoyl-[acyl-carrier-protein] reductase (NADH) (n-C14:1) (EAR141x), EC 1.3.1.9
   H+ + NADH + Trans-3-cis-7-myristoleoyl-[acyl-carrier protein] => NAD+ + Cis-tetradec-7-enoyl-[acyl-carrier protein] (n-C14:1)  (cytosol)
   Genes: fabI [WP_084208495_1] or WP_084209659.1

72. Enoyl-[acyl-carrier-protein] reductase (NADPH) (n-C14:1) (EAR141y), EC 1.3.1.10
   H+ + NADPH + Trans-3-cis-7-myristoleoyl-[acyl-carrier protein] => NADP+ + Cis-tetradec-7-enoyl-[acyl-carrier protein] (n-C14:1)  (cytosol)
   Genes: fabI [WP_084208495_1]

73. Enoyl-[acyl-carrier-protein] reductase (NADPH) (n-C12:1) (EAR121y), EC 1.3.1.10
   H+ + NADPH + Trans-3-cis-5-dodecenoyl-[acyl-carrier protein] => Cis-dodec-5-enoyl-[acyl-carrier protein] (n-C12:1) + NADP+  (cytosol)
   Genes: fabI [WP_084208495_1]

74. Enoyl-[acyl-carrier-protein] reductase (NADPH) (n-C8:0) (EAR80y), EC 2.3.1.86
   H+ + NADPH + Trans-Oct-2-enoyl-[acyl-carrier protein] => NADP+ + Octanoyl-ACP (n-C8:0ACP)  (cytosol)
   Genes: fabI [WP_084208495_1]

75. Enoyl-[acyl-carrier-protein] reductase (NADPH) (n-C6:0) (EAR60y), EC 2.3.1.86
   H+ + NADPH + Trans-Hex-2-enoyl-[acyl-carrier protein] => Hexanoyl-ACP (n-C6:0ACP) + NADP+  (cytosol)
   Genes: fabI [WP_084208495_1]

76. Enoyl-[acyl-carrier-protein] reductase (NADPH) (n-C4:0) (EAR40y), EC 2.3.1.86
   But-2-enoyl-[acyl-carrier protein] + H+ + NADPH => Butyryl-ACP (n-C4:0ACP) + NADP+  (cytosol)
   Genes: fabI [WP_084208495_1]

77. D-alanine-D-alanine ligase (reversible) (ALAALAr), EC 6.3.2.4
   2 D-Alanine + ATP <=> ADP + D-Alanyl-D-alanine + H+ + Phosphate  (cytosol)
   Genes: WP_084209794.1

78. UDP-N-acetylmuramoyl-L-alanyl-D-glutamyl-meso-2,6-diaminopimeloyl-D-alanyl-D-alanine synthetase (UGMDDS), EC 6.3.2.10
   D-Alanyl-D-alanine + ATP + UDP-N-acetylmuramoyl-L-alanyl-D-gamma-glutamyl-meso-2,6-diaminopimelate => ADP + H+ + Phosphate + UDP-N-acetylmuramoyl-L-alanyl-D-glutamyl-meso-2,6-diaminopimeloyl-D-alanyl-D-alanine  (cytosol)
   Genes: BFX80_RS13860 [WP_084209212_1]

79. Phospho-N-acetylmuramoyl-pentapeptide-transferase (meso-2,6-diaminopimelate) (PAPPT3), EC 2.7.8.13
   Undecaprenyl phosphate + UDP-N-acetylmuramoyl-L-alanyl-D-glutamyl-meso-2,6-diaminopimeloyl-D-alanyl-D-alanine => Undecaprenyl-diphospho-N-acetylmuramoyl-L-alanyl-D-glutamyl-meso-2,6-diaminopimeloyl-D-alanyl-D-alanine + UMP  (cytosol)
   Genes: mraY [WP_077371680_1]

80. UDP-N-acetylglucosamine-N-acetylmuramyl-(pentapeptide)pyrophosphoryl-undecaprenol N-acetylglucosamine transferase (UAGPT3), EC 2.4.1.227
   UDP-N-acetyl-D-glucosamine + Undecaprenyl-diphospho-N-acetylmuramoyl-L-alanyl-D-glutamyl-meso-2,6-diaminopimeloyl-D-alanyl-D-alanine => H+ + Undecaprenyl-diphospho-N-acetylmuramoyl-(N-acetylglucosamine)-L-ala-D-glu-meso-2,6-diaminopimeloyl-D-ala-D-ala + UDP  (cytosol)
   Genes: murG [WP_084209795_1]

81. Ethanolamine ammonia-lyase (ETHAAL), EC 4.3.1.7
   Ethanolamine => Acetaldehyde + Ammonium  (cytosol)
   Genes: BFX80_RS06290 [WP_084208253_1] and eutC [WP_084208254_1]

82. Fatty-acid-CoA ligase (decanoate transport via vectoral Co-A coupling) (FACOAL100t2pp)
   ATP [cytosol] + CoA [cytosol] + Decanoate (n-C10:0) [periplasm] + H+ [periplasm] => AMP [cytosol] + Decanoyl-CoA (n-C10:0CoA) [cytosol] + H+ [cytosol] + Diphosphate [cytosol]
   Genes: BFX80_RS04885 [WP_084208094_1] or BFX80_RS14700 [WP_084209287_1] or BFX80_RS14770 [WP_084209294_1]

83. Fatty-acid-CoA thioesterase (decanoate) (FACOAE100), EC 3.1.2.2
   Decanoyl-CoA (n-C10:0CoA) + H2O => CoA + Decanoate (n-C10:0) + H+  (cytosol)
   Genes: BFX80_RS02320 [WP_084207876_1]

84. Fatty-acid-CoA ligase (dodecanoate transport via vectoral Co-A coupling) (FACOAL120t2pp)
   ATP [cytosol] + CoA [cytosol] + Dodecanoate (n-C12:0) [periplasm] + H+ [periplasm] => AMP [cytosol] + Dodecanoyl-CoA (n-C12:0CoA) [cytosol] + H+ [cytosol] + Diphosphate [cytosol]
   Genes: BFX80_RS04885 [WP_084208094_1] or BFX80_RS14700 [WP_084209287_1] or BFX80_RS14770 [WP_084209294_1]

85. Fatty-acid-CoA thioesterase (dodecanoate) (FACOAE120), EC 3.1.2.2
   Dodecanoyl-CoA (n-C12:0CoA) + H2O => CoA + Dodecanoate (n-C12:0) + H+  (cytosol)
   Genes: BFX80_RS02320 [WP_084207876_1]

86. Fatty-acid-CoA ligase (tetradecanoate transport via vectoral Co-A coupling) (FACOAL140t2pp)
   ATP [cytosol] + CoA [cytosol] + H+ [periplasm] + Tetradecanoate (n-C14:0) [periplasm] => AMP [cytosol] + H+ [cytosol] + Diphosphate [cytosol] + Tetradecanoyl-CoA (n-C14:0CoA) [cytosol]
   Genes: BFX80_RS04885 [WP_084208094_1] or BFX80_RS14700 [WP_084209287_1] or BFX80_RS14770 [WP_084209294_1]

87. Fatty-acid-CoA thioesterase (tetradecanoate) (FACOAE140), EC 3.1.2.2
   H2O + Tetradecanoyl-CoA (n-C14:0CoA) => CoA + H+ + Tetradecanoate (n-C14:0)  (cytosol)
   Genes: BFX80_RS02030 [WP_077378016_1] or BFX80_RS02320 [WP_084207876_1]

88. Fatty-acid-CoA ligase (tetradecenoate transport via vectoral Co-A coupling) (FACOAL141t2pp)
   ATP [cytosol] + CoA [cytosol] + H+ [periplasm] + Tetradecenoate (n-C14:1) [periplasm] => AMP [cytosol] + H+ [cytosol] + Diphosphate [cytosol] + Tetradecenoyl-CoA (n-C14:1CoA) [cytosol]
   Genes: BFX80_RS04885 [WP_084208094_1] or BFX80_RS14770 [WP_084209294_1]

89. Fatty-acid-CoA thioesterase (tetradecenoate) (FACOAE141)
   H2O + Tetradecenoyl-CoA (n-C14:1CoA) => CoA + H+ + Tetradecenoate (n-C14:1)  (cytosol)
   Genes: BFX80_RS02320 [WP_084207876_1]

90. Fatty-acid-CoA ligase (hexadecanoate transport via vectoral Co-A coupling) (FACOAL160t2pp)
   ATP [cytosol] + CoA [cytosol] + H+ [periplasm] + Hexadecanoate (n-C16:0) [periplasm] => AMP [cytosol] + H+ [cytosol] + Palmitoyl-CoA (n-C16:0CoA) [cytosol] + Diphosphate [cytosol]
   Genes: BFX80_RS04885 [WP_084208094_1] or BFX80_RS14700 [WP_084209287_1] or BFX80_RS14770 [WP_084209294_1]

91. Fatty-acid-CoA thioesterase (hexadecanoate) (FACOAE160), EC 3.1.2.22
   H2O + Palmitoyl-CoA (n-C16:0CoA) => CoA + H+ + Hexadecanoate (n-C16:0)  (cytosol)
   Genes: BFX80_RS02030 [WP_077378016_1] or BFX80_RS02320 [WP_084207876_1]

92. Fatty-acid-CoA ligase (hexadecenoate transport via vectoral Co-A coupling) (FACOAL161t2pp)
   ATP [cytosol] + CoA [cytosol] + H+ [periplasm] + Hexadecenoate (n-C16:1) [periplasm] => AMP [cytosol] + H+ [cytosol] + Hexadecenoyl-CoA (n-C16:1CoA) [cytosol] + Diphosphate [cytosol]
   Genes: BFX80_RS04885 [WP_084208094_1] or BFX80_RS14770 [WP_084209294_1]

93. Fatty-acid-CoA thioesterase (hexadecenoate) (FACOAE161)
   H2O + Hexadecenoyl-CoA (n-C16:1CoA) => CoA + H+ + Hexadecenoate (n-C16:1)  (cytosol)
   Genes: BFX80_RS02030 [WP_077378016_1] or BFX80_RS02320 [WP_084207876_1]

94. Fatty-acid-CoA ligase (octadecanoate transport via vectoral Co-A coupling) (FACOAL180t2pp)
   ATP [cytosol] + CoA [cytosol] + H+ [periplasm] + Octadecanoate (n-C18:0) [periplasm] => AMP [cytosol] + H+ [cytosol] + Diphosphate [cytosol] + Stearoyl-CoA (n-C18:0CoA) [cytosol]
   Genes: BFX80_RS04885 [WP_084208094_1] or BFX80_RS14770 [WP_084209294_1]

95. Fatty-acid-CoA thioesterase (octadecanoate) (FACOAE180), EC 3.1.2.2
   H2O + Stearoyl-CoA (n-C18:0CoA) => CoA + H+ + Octadecanoate (n-C18:0)  (cytosol)
   Genes: BFX80_RS02320 [WP_084207876_1]

96. Fatty-acid-CoA ligase (octadecenoate transport via vectoral Co-A coupling) (FACOAL181t2pp)
   ATP [cytosol] + CoA [cytosol] + H+ [periplasm] + Octadecenoate (n-C18:1) [periplasm] => AMP [cytosol] + H+ [cytosol] + Octadecenoyl-CoA (n-C18:1CoA) [cytosol] + Diphosphate [cytosol]
   Genes: BFX80_RS04885 [WP_084208094_1] or BFX80_RS14770 [WP_084209294_1]

97. Fatty-acid-CoA thioesterase (octadecenoate) (FACOAE181)
   H2O + Octadecenoyl-CoA (n-C18:1CoA) => CoA + H+ + Octadecenoate (n-C18:1)  (cytosol)
   Genes: BFX80_RS02320 [WP_084207876_1]

98. Fatty-acid-CoA ligase (hexanoate transport via vectoral Co-A coupling) (FACOAL60t2pp)
   ATP [cytosol] + CoA [cytosol] + H+ [periplasm] + Hexanoate (n-C6:0) [periplasm] => AMP [cytosol] + H+ [cytosol] + Hexanoyl-CoA (n-C6:0CoA) [cytosol] + Diphosphate [cytosol]
   Genes: BFX80_RS04885 [WP_084208094_1] or BFX80_RS14700 [WP_084209287_1] or BFX80_RS14770 [WP_084209294_1]

99. Fatty-acid-CoA thioesterase (hexanoate) (FACOAE60)
   H2O + Hexanoyl-CoA (n-C6:0CoA) => CoA + H+ + Hexanoate (n-C6:0)  (cytosol)
   Genes: BFX80_RS02320 [WP_084207876_1]

100. Fatty-acid-CoA ligase (octanoate transport via vectoral Co-A coupling) (FACOAL80t2pp)
   ATP [cytosol] + CoA [cytosol] + H+ [periplasm] + Octanoate (n-C8:0) [periplasm] => AMP [cytosol] + H+ [cytosol] + Octanoyl-CoA (n-C8:0CoA) [cytosol] + Diphosphate [cytosol]
   Genes: BFX80_RS04885 [WP_084208094_1] or BFX80_RS14700 [WP_084209287_1] or BFX80_RS14770 [WP_084209294_1]

101. Fatty-acid-CoA thioesterase (octanoate) (FACOAE80)
   H2O + Octanoyl-CoA (n-C8:0CoA) => CoA + H+ + Octanoate (n-C8:0)  (cytosol)
   Genes: BFX80_RS02320 [WP_084207876_1]

102. Glucosamine-1-phosphate N-acetyltransferase (G1PACT), EC 2.3.1.157
   Acetyl-CoA + D-Glucosamine 1-phosphate => N-Acetyl-D-glucosamine 1-phosphate + CoA + H+  (cytosol)
   Genes: glmU [WP_084207703_1] or BFX80_RS13680 [WP_084209197_1]

103. UDP-N-acetylglucosamine diphosphorylase (UAGDP), EC 2.7.7.23
   N-Acetyl-D-glucosamine 1-phosphate + H+ + UTP => Diphosphate + UDP-N-acetyl-D-glucosamine  (cytosol)
   Genes: glmU [WP_084207703_1] or BFX80_RS13680 [WP_084209197_1]

104. UDP-N-acetylglucosamine 1-carboxyvinyltransferase (UAGCVT), EC 2.5.1.7
   Phosphoenolpyruvate + UDP-N-acetyl-D-glucosamine => Phosphate + UDP-N-acetyl-3-O-(1-carboxyvinyl)-D-glucosamine  (cytosol)
   Genes: murA [WP_077371616_1]

105. UDP-N-acetylenolpyruvoylglucosamine reductase (UAPGR), EC 1.3.1.98
   H+ + NADPH + UDP-N-acetyl-3-O-(1-carboxyvinyl)-D-glucosamine => NADP+ + UDP-N-acetylmuramate  (cytosol)
   Genes: murB [WP_084209139_1]

106. UDP-N-acetylmuramoyl-L-alanine synthetase (UAMAS), EC 6.3.2.8
   L-Alanine + ATP + UDP-N-acetylmuramate => ADP + H+ + Phosphate + UDP-N-acetylmuramoyl-L-alanine  (cytosol)
   Genes: murC [WP_084209210_1]

107. UDP-N-acetylmuramoyl-L-alanyl-D-glutamate synthetase (UAMAGS), EC 6.3.2.9
   ATP + D-Glutamate + UDP-N-acetylmuramoyl-L-alanine => ADP + H+ + Phosphate + UDP-N-acetylmuramoyl-L-alanyl-D-glutamate  (cytosol)
   Genes: murD [WP_084209211_1]

108. UDP-N-acetylmuramoyl-L-alanyl-D-glutamyl-meso-2,6-diaminopimelate synthetase (UAAGDS), EC 6.3.2.13
   Meso-2,6-Diaminoheptanedioate + ATP + UDP-N-acetylmuramoyl-L-alanyl-D-glutamate => ADP + H+ + Phosphate + UDP-N-acetylmuramoyl-L-alanyl-D-gamma-glutamyl-meso-2,6-diaminopimelate  (cytosol)
   Genes: WP_084209213.1

109. Glucose-1-phosphate thymidylyltransferase (G1PTT), EC 2.7.7.24
   DTTP + D-Glucose 1-phosphate + H+ => DTDPglucose + Diphosphate  (cytosol)
   Genes: rfbA [WP_084208351_1]

110. DTDPglucose 4,6-dehydratase (TDPGDH), EC 4.2.1.46
   DTDPglucose => DTDP-4-dehydro-6-deoxy-D-glucose + H2O  (cytosol)
   Genes: rfbB [WP_084208350_1] or denD [WP_084208430_1]

111. DTDP-4-dehydrorhamnose 3,5-epimerase (TDPDRE), EC 5.1.3.13
   DTDP-4-dehydro-6-deoxy-D-glucose => DTDP-4-dehydro-6-deoxy-L-mannose  (cytosol)

112. DTDP-4-dehydrorhamnose reductase (TDPDRR), EC 1.1.1.133
   DTDP-4-dehydro-6-deoxy-L-mannose + H+ + NADPH => DTDP-L-rhamnose + NADP+  (cytosol)

113. UTP-glucose-1-phosphate uridylyltransferase (irreversible) (GALUi), EC 2.7.7.9
   D-Glucose 1-phosphate + H+ + UTP => Diphosphate + UDPglucose  (cytosol)
   Genes: galU [WP_077376470_1]

114. UDPglucose 6-dehydrogenase (UDPGD), EC 1.1.1.22
   H2O + 2 NAD+ + UDPglucose => 3 H+ + 2 NADH + UDP-D-glucuronate  (cytosol)
   Genes: BFX80_RS06170 [WP_084208237_1] or BFX80_RS06780 [WP_084208328_1] or BFX80_RS09430 [WP_084208692_1]

115. GDP-mannose phyrophosphatase (GDPMNP), EC 3.6.1.21
   GDP-D-mannose + H2O => GMP + 2 H+ + D-Mannose 1-phosphate  (cytosol)

116. Glutamine-fructose-6-phosphate transaminase (GF6PTA), EC 2.6.1.16
   D-Fructose 6-phosphate + L-Glutamine => D-Glucosamine 6-phosphate + L-Glutamate  (cytosol)
   Genes: glmS [WP_077379814_1] or glmS [WP_084208238_1] or BFX80_RS10615 [WP_084208845_1]

117. Phosphoglucosamine mutase (PGAMT), EC 5.4.2.10
   D-Glucosamine 1-phosphate <=> D-Glucosamine 6-phosphate  (cytosol)

118. Glutamate racemase (GLUR), EC 5.1.1.3
   D-Glutamate <=> L-Glutamate  (cytosol)
   Genes: WP_084207939.1

119. Myo-inositol 1-phosphatase (MI1PP), EC 3.1.3.25
   H2O + 1D-myo-Inositol 1-phosphate => Myo-Inositol + Phosphate  (cytosol)
   Genes: BFX80_RS02770 [WP_077380047_1] or BFX80_RS10035 [WP_084208767_1]

120. Undecaprenyl-diphosphatase (UDCPDP)
   H2O + Undecaprenyl diphosphate => H+ + Phosphate + Undecaprenyl phosphate  (cytosol)
   Genes: BFX80_RS02515 [WP_077380138_1]

121. Undecaprenyl phosphate 4-amino-4-deoxy L-arabinose synthase (UPLA4NT)
   Undecaprenyl phosphate + Uridine 5''-diphospho-{beta}-4-deoxy-4-amino-L-arabinose => Undecaprenyl phosphate-4-amino-4-deoxy-L-arabinose + UDP  (cytosol)
   Genes: WP_084208984.1 or BFX80_RS11995 [WP_084209030_1]

122. Undecaprenyl-diphosphatase (periplasm) (UDCPDPex)
   H2O + Undecaprenyl diphosphate => H+ + Phosphate + Undecaprenyl phosphate  (extracellular space)
   Genes: BFX80_RS02515 [WP_077380138_1]